One subsystem of EMBL GEMs Acholeplasma palmae J233, a genome-scale metabolic model of Acholeplasma palmae J233: 4 reactions and 1 gene.
The model file names no subsystems; reactions are grouped by the subsystem or pathway that their identifiers have in BiGG, VMH, KEGG or MetaCyc, so a group may be only a fragment of its pathway.

- L-Alanine + H2O + Nicotinamide adenine dinucleotide => H+ + Nicotinamide adenine dinucleotide - reduced + Ammonium + Pyruvate in the cytosol. L-alanine dehydrogenase (EC 1.4.1.1), encoded by WP_026655573.1.
- LL-2,6-Diaminoheptanedioate + 2-Oxoglutarate => L-Glutamate + H+ + H2O + 2,3,4,5-Tetrahydrodipicolinate in the cytosol. LL-diaminopimelate aminotransferase (EC 2.6.1.83), no gene assigned.
- ATP + Coenzyme A + Indole 3 acetate => AMP + Diphosphate + S-2-(indol-3-yl)acetyl-CoA in the cytosol. Phenylacetate-CoA ligase (indoleacetate), no gene assigned.
- Glyceraldehyde 3-phosphate + L-Glutamine + Alpha-D-Ribose 5-phosphate => L-Glutamate + H+ + 3 H2O + Phosphate + Pyridoxal 5'-phosphate in the cytosol. Pyridoxal-5-phosphate synthase, no gene assigned.

Subsystem: Amino Acid Metabolism